AGORA2 Dakarella massiliensis ND3: Pyruvate metabolism
Organism: Dakarella massiliensis ND3
5 reactions and 16 genes.

1. aldehyde dehydrogenase (aminoacetaldehyde, nad[c]) (AACGLYDH), EC 1.2.1.3
   Aminoacetaldehyde + Water + Nicotinamide adenine dinucleotide <-> Glycine + 2 proton + Nicotinamide adenine dinucleotide - reduced  (cytosol)
   Genes: BN1936_RS08345 or BN1936_RS07930

2. Acetyl-CoA:carbon-dioxide ligase (ADP-forming) (ACCOACL), EC 6.4.1.2
   Acetyl-CoA + Carboxybiotin-carboxyl-carrier protein -> Holocarboxylase (biotin covalent bound to Lys residue of apoC) + Malonyl-CoA  (cytosol)
   Genes: BN1936_RS09070 and BN1936_RS08870

3. 2-Oxogluterate synthase (AKGS), EC 1.2.4.2, 1.8.1.4, 2.3.1.61
   Carbon dioxide + Nicotinamide adenine dinucleotide - reduced + Succinyl-CoA -> 2-Oxoglutarate + Coenzyme A + Nicotinamide adenine dinucleotide  (cytosol)
   Genes: BN1936_RS07755 or BN1936_RS07745 or BN1936_RS11215

4. alcohol dehydrogenase (butanol) (ALCD4), EC 1.1.1.-
   butanol + Nicotinamide adenine dinucleotide <-> Butanal + proton + Nicotinamide adenine dinucleotide - reduced  (cytosol)
   Genes: (BN1936_RS05755 or BN1936_RS05740 or BN1936_RS05750 or BN1936_RS01235 or BN1936_RS05735 or BN1936_RS05745) and unknown gene

5. Pyruvate-flavodoxin oxidoreductase (EC 1.2.7.-) (POR4), EC 1.2.7.1
   Acetyl-CoA + Carbon dioxide + Reduced ferredoxin <-> Coenzyme A + Oxidized ferredoxin + proton + Pyruvate  (cytosol)
   Genes: BN1936_RS02110 or BN1936_RS02100 or BN1936_RS02105

Genes: BN1936_RS08345, BN1936_RS07930, BN1936_RS09070, BN1936_RS08870, BN1936_RS07755, BN1936_RS07745, BN1936_RS11215, BN1936_RS05755, BN1936_RS05740, BN1936_RS05750, BN1936_RS01235, BN1936_RS05735, BN1936_RS05745, BN1936_RS02110, BN1936_RS02100, BN1936_RS02105